Organism: Halalkalibacter wakoensis JCM 9140. Proteins placed by automatic annotation (unreviewed entries).

Sub-pathway: heme A from heme O
Step 1 of 1: heme a synthase (EC 1.17.99.9). Genes: ctaA (JCM9140_10, W4PW70)
  Fe(II)-heme o + 2 A + H2O = Fe(II)-heme a + 2 AH2 [RHEA:63388]

Pathway: heme A biosynthesis (porphyrin-containing compound metabolism) in Halalkalibacter wakoensis JCM 9140.
